Organism: Thellungiella parvula
Source: PlantRegMap
Method: promoter motif matches that lie in conserved elements or pass the FunTFBS conservation filter

Targets with a functional binding site (FunTFBS) (6):
Tp6g21170 Tp3g20480 Tp3g34060 Tp3g01130 Tp5g13390 Tp2g18240

Targets with a motif in a conserved element (34):
Tp1g06320, Tp1g09190, Tp1g12350, Tp1g13100, Tp1g14520, Tp1g16500, Tp1g16870, Tp2g14990, Tp2g18830, Tp3g00400, Tp3g08570, Tp3g13840, Tp3g29460, Tp4g14490, Tp4g20510, Tp5g00490, Tp5g02410, Tp5g04080, Tp5g22030, Tp5g31230, Tp6g00280, Tp6g02830, Tp6g08460, Tp6g29410, Tp6g30280,
Tp6g31430, Tp6g38610, Tp7g12900, Tp7g19350, Tp7g19360, Tp7g25030, Tp7g26000, Tp7g29650, Tp7g36090

Regulon: Tp7g17470 targets
